Valine, leucine and isoleucine biosynthesis - Tetragenococcus halophilus NBRC 12172
KEGG pathway thl00290
Organism: Tetragenococcus halophilus NBRC 12172 (Prokaryotes > Bacteria > Bacilli > Tetragenococcus)
Projected from a reference pathway through KEGG orthologs, so not all of it need apply to this organism.
Class: Metabolism > Amino acid metabolism

## Reactions
- 3-Methyl-2-oxobutanoic acid => L-Valine. L-Valine + 2-Oxoglutarate <=> 3-Methyl-2-oxobutanoic acid + L-Glutamate (R01214, EC 2.6.1.42). Catalysed by branched-chain amino acid aminotransferase: ilvE (TEH_05710).
- (S)-3-Methyl-2-oxopentanoic acid => L-Isoleucine. L-Isoleucine + 2-Oxoglutarate <=> (S)-3-Methyl-2-oxopentanoic acid + L-Glutamate (R02199, EC 2.6.1.42). Catalysed by branched-chain amino acid aminotransferase: ilvE.
- 3-Methyl-2-oxobutanoic acid <=> L-Valine. L-Valine + Pyruvate <=> 3-Methyl-2-oxobutanoic acid + L-Alanine (R01215, EC 2.6.1.66). Catalysed by alanine-synthesizing transaminase: TEH_15470.
- L-Leucine <=> 4-Methyl-2-oxopentanoate. L-Leucine + 2-Oxoglutarate <=> 4-Methyl-2-oxopentanoate + L-Glutamate (R01090, EC 2.6.1.42). Catalysed by branched-chain amino acid aminotransferase: ilvE.
